Organism: Glycine max
Source: MapMan bin assignment (MapMan store resource 533)

Genes assigned to this bin (4):
LOC100819776 glyma.10g010900 LOC100807162 LOC100817506

MapMan bin: RNA processing > pre-RNA splicing > spliceosome assembly and disassembly > Intron-Lariat Spliceosome (ILS) complex > helicase component Prp43
Identifier: 16.1.5.3.3
Parent bin: RNA processing > pre-RNA splicing > spliceosome assembly and disassembly > Intron-Lariat Spliceosome (ILS) complex
